Pathway: IgSF CAM signaling - Canis lupus familiaris (dog)
KEGG pathway cfa04517
Organism: Canis lupus familiaris (dog) (Eukaryotes > Animals > Mammals > Carnivora)
Projected from a reference pathway through KEGG orthologs, so not all of it need apply to this organism.

[Interactions and regulation (reference wiring, genes placed by orthology)]
- NRCAM binds NRCAM.
- NRCAM activates the complex of NRP2 + PLXNA1/PLXNA4/PLXNA2, ANK2/ANK3, EZR and KCNQ2/KCNQ3.
- ANK2/ANK3 binds SPTBN1 group (SPTBN1, SPTBN4, SPTBN5, SPTAN1, SPTBN2).
- EZR binds ACTB/ACTG1.
- F11R binds F11R.
- F11R activates AFDN, RAPGEF6/RAPGEF2, the complex of PARD3 + PARD6G/PARD6B/PARD6A + PRKCI and TJP1/TJP2.
- RAPGEF6/RAPGEF2 activates RAP1A/RAP1B.
- AFDN activates RAP1A/RAP1B.
- NFASC binds NRCAM.
- CNTN1/CNTN2 binds NRCAM.
- GLDN binds NRCAM.
- NTN1 binds DCC.
- DCC activates PTK2, NCK1, PAK1 and PLCG1/PLCG2.
- PTK2 activates FYN/SRC.
- FYN/SRC activates RHOA.
- PLCG1/PLCG2 activates D-myo-Inositol 1,4,5-trisphosphate.
- PAK1 activates CDC42/119866928 [CDC42] and RAC1.
- NCK1 activates CDC42/119866928 [CDC42] and RAC1.
- NTN1 binds the complex of UNC5C group (UNC5C, UNC5B, UNC5D, UNC5A) + DCC.
- The complex of UNC5C group + DCC activates PTPN11/100683481 [PTPN11].
- SRC activates the complex of UNC5C group + DCC by phosphorylation.
- PTK2 activates the complex of UNC5C group + DCC by phosphorylation.
- ITGA5/ITGB3 binds F11R.
- ITGAL/ITGB2 binds F11R.
- JAM3 binds JAM3.
- JAM3 activates the complex of PARD3 + PARD6G/PARD6B/PARD6A + PRKCI and TJP1/TJP2.
- CXADR binds JAM3.
- ITGAM/ITGB2 binds JAM3.
- L1CAM binds L1CAM.
- L1CAM activates KDR, FGFR1, the complex of NRP1 + PLXNA1/PLXNA4/PLXNA2, ANK2/ANK3, EZR and MAP2.
- MAP2 binds TUBA5 group (TUBA5, TUBA1C, TUBA4A, TUBA8, TUBAL3, TUBB4A, TUBB4B, TUBB3, TUBB, TUBB2A, TUBB6, TUBB1, 106557476 [TUBA], 119866377 [TUBA], 477570 [TUBA], 608051 [TUBA], 610636 [TUBA], 478702 [TUBB], 491231 [TUBB]).
- CNTN1/CNTN2 binds L1CAM.
- GLDN binds NFASC.
- NFASC activates ANK2/ANK3, EZR and SCN8A.
- SLIT1/SLIT2 binds ROBO1/ROBO2.
- ROBO1/ROBO2 activates SRGAP2/SRGAP1/SRGAP3 and ABL1.
- ROBO1/ROBO2 inhibits AKT3/AKT2/AKT1.
- ABL1 inhibits CTNNB1 by phosphorylation.
- CTNNB1 binds CDH2.
- SRGAP2/SRGAP1/SRGAP3 inhibits CDC42/119866928 [CDC42] and RHOA.
- AKT3/AKT2/AKT1 inhibits GSK3B by phosphorylation.
- GSK3B inhibits CTNNB1 by phosphorylation.
- ROBO3 activates ROBO1/ROBO2.
- ITGAX/ITGB2 binds JAM3.
- ITGA5/ITGB3 binds JAM3.
- IGSF5 binds IGSF5.
- IGSF5 activates MAGI1.
- JAML/JAM3 binds CXADR.
- CXADR activates TJP1, MPDZ, MAGI1 and RAPGEF6.
- MAGI1 activates RAP1A/RAP1B.
- RAPGEF6 activates RAP1A/RAP1B.
- CXADR binds CXADR.
- NRCAM binds NFASC.
- The complex of CNTNAP1 + CNTN1 binds NFASC.
- SLIT2 binds ROBO2.
- ROBO2 inhibits NCK1.
- ROBO2 activates SRGAP2/SRGAP1/SRGAP3.
- SRGAP2/SRGAP1/SRGAP3 inhibits the complex of MYH14 group (MYH14, MYH10, MYH11, MYH9) + MYL12B group (MYL12B, MYL9, MYL6B, MYL6, 607207 [MYL12]).
- NCK1 activates the complex of WASL + PAK4 group (PAK4, PAK6, PAK1, PAK2, PAK3, PAK5).
- The complex of WASL + PAK4 group activates ACTB/ACTG1.
- NPHS1 activates NCK1.
- ESAM binds ESAM.
- ESAM activates MAGI1.
- CLMP binds CLMP.
- CLMP activates TJP1.
- JAML binds JAML.
- CXADR binds JAML.
- CNTN1 binds CNTN1.
- CNTN1 activates EPB41L3/EPB41L2/EPB41L1 and FYN.
- EPB41L3/EPB41L2/EPB41L1 binds SPTAN1/SPTBN2.
- NFASC binds CNTN1.
- L1CAM binds CNTN1.
- NRCAM binds CNTN1.
- PTPRZ1 binds CNTN1.
- CNTN2 binds CNTN2.
- CNTN2 activates EPB41L3/EPB41L2/EPB41L1, KCNA1 group (KCNA1, KCNA2, KCNA4, KCNA6) and LYN.
- CNTNAP1 activates CNTN1.
- SLIT2 binds the complex of ROBO1 + ROBO4.
- The complex of ROBO1 + ROBO4 activates UNC5C group, CDC42/119866928 [CDC42], PXN and GIT1.
- UNC5C group inhibits KDR.
- GIT1 inhibits ARF6.
- ARF6 activates RAC1.
- PXN inhibits ARF6.
- CDC42/119866928 [CDC42] activates BAIAP2.
- BAIAP2 indirectly activates ACTB/ACTG1.
- SLIT3 binds the complex of ROBO1 + ROBO4.
- ITGA4/ITGB1 binds JAML.
- PTPRD/PTPRF/PTPRS binds PTPRD/PTPRF/PTPRS.
- PTPRD/PTPRF/PTPRS activates PPFIA2 group (PPFIA2, PPFIA1, PPFIA3, PPFIA4), the complex of CASKIN2/CASKIN1 + CASK and TRIO.
- PPFIA2 group activates ERC1, RIMS1, GIT1 and GRIP1/GRIP2.
- TRIO activates RHOA and RAC1.
- LRFN5/LRFN4 binds PTPRD/PTPRF/PTPRS.
- LRRC4B binds PTPRD/PTPRF/PTPRS.
- LRRC4C binds PTPRF.
- NCAM1/NCAM2 binds CNTN2.
- L1CAM binds CNTN2.
- NRCAM binds CNTN2.
- APP binds CNTN2.
- PTPRZ1 binds CNTN2.
- CNTNAP2 activates CNTN2.
- NPHS1 binds NPHS1 and KIRREL2/KIRREL1/KIRREL3.
- KIRREL2/KIRREL1/KIRREL3 activates CD2AP, TJP1, NCK1/NCK2, the complex of PARD3 + PARD6G/PARD6B/PARD6A + PRKCI and CASK.
- NCK1/NCK2 indirectly activates WASL.
- WASL indirectly activates ARPC5 group (ARPC5, ARPC5L, ARPC4, ARPC3, ARPC1B, ARPC1A, ACTR3, ACTR3B, ACTR2, ARPC2).
- ARPC5 group activates ACTB/ACTG1.
- TJP1 indirectly activates MAGI1/MAGI2.
- MAGI1/MAGI2 activates ACTB/ACTG1.
- CD2AP indirectly activates NPHS2.
- NPHS2 activates TRPC6 and ACTB/ACTG1.
- NPHS1 activates CD2AP, TJP1, NCK1/NCK2 and the complex of PARD3 + PARD6G/PARD6B/PARD6A + PRKCI.
- KIRREL2/KIRREL1/KIRREL3 binds NPHS1 and KIRREL2/KIRREL1/KIRREL3.
- NTRK3 binds PTPRS.
- PTPRS activates CTNNB1 by dephosphorylation.
- CTNNB1 binds CDH1/489647 [CDH1].
- SLITRK1 group (SLITRK1, SLITRK5, SLITRK6, SLITRK2) binds PTPRS.
- IL1RAPL1/IL1RAPL2 binds PTPRD.
- PTPRD activates MTSS1/MTSS2.
- IL1RAP binds PTPRD.
- NLGN2 group (NLGN2, NLGN1, NLGN3, NLGN4X) binds PTPRD.
- MPZ binds MPZ.
- MPZ activates 487015 [PMP2], PMP22 and MBP.
- FGA/FGB/FGG binds ICAM1.
- ICAM1 indirectly activates PRKCG/PRKCB/PRKCA via Calcium cation.
- ICAM1 indirectly activates RHOA/RAC1.
- ICAM1 activates MSN/RDX/EZR and ACTN2 group (ACTN2, ACTN1, ACTN3, ACTN4).
- RHOA/RAC1 indirectly activates PTK2, BCAR1, PXN and MYLK3 group (MYLK3, MYLK2, MYLK, MYLK4).
- RHOA/RAC1 activates MSN/RDX/EZR and ACTN2 group.
- ACTN2 group binds ACTB/ACTG1.
- MSN/RDX/EZR binds ACTB/ACTG1.
- PRKCG/PRKCB/PRKCA indirectly activates MAPK14 group (MAPK14, MAPK11, MAPK12, MAPK13), MAPK9/MAPK8/MAPK10 and MAPK3/MAPK1.
- ITGAM/ITGB2 binds ICAM1.
- ITGAL/ITGB2 binds ICAM1 and ICAM3.
- ICAM3 activates MSN/RDX/EZR and ACTN2 group.
- SLITRK1/SLITRK3/SLITRK2 binds PTPRD.
- NECTIN3/NECTIN1/NECTIN4 binds NECTIN1.
- NECTIN1 activates AFDN.
- AFDN activates LMO7, SSX2IP, ACTN2 group, SORBS1, VCL and CDC42/119866928 [CDC42].
- SSX2IP activates ACTB/ACTG1.
- LMO7 activates ACTB/ACTG1.
- ACTN2 group activates ACTB/ACTG1.
- CDC42/119866928 [CDC42] indirectly activates IQGAP1.
- RAP1A/RAP1B indirectly activates IQGAP1.
- SORBS1 activates ACTB/ACTG1.
- VCL activates ACTB/ACTG1.
- CD96 binds NECTIN1.
- NECTIN3/NECTIN2 binds NECTIN2.
- NECTIN2 activates AFDN.
- TIGIT binds NECTIN2.
- GD1b/D-Galactosyl-N-acetyl-D-galactosaminyl-(N-acetylneuraminyl)-D-galactosyl-D-glucosylceramide/N-Acetylneuraminyl-D-galactosyl-N-acetyl-D-galactosaminyl-(N-acetylneuraminyl)-D-galactosyl-D-glucosylceramide binds MAG.
- MAG activates TUBA5 group and DYNLL2/DYNLL1.
- CD209 binds ICAM3.
- SLAMF1 binds SLAMF1.
- SLAMF1 activates SH2D1A, SH2D1B, PTPN6/PTPN11/100683481 [PTPN11], INPP5D and CSK.
- SH2D1A activates FYN/LCK.
- FYN/LCK activates PRKCQ and INPP5D by phosphorylation.
- INPP5D indirectly activates DOK1/DOK2.
- DOK1/DOK2 indirectly activates RASA1.
- SH2D1B activates FYN.
- FYN activates PLCG1/PLCG2 by phosphorylation.
- PLCG1/PLCG2 indirectly activates Calcium cation.
- PLCG1/PLCG2 indirectly activates MAPK3/MAPK1.
- CD244 binds CD48.
- CD48 activates SH2D1A, SH2D1B, PTPN6/PTPN11/100683481 [PTPN11], INPP5D and CSK.
- CD226 binds NECTIN2.
- NECTIN3 group (NECTIN3, PVR, NECTIN1, NECTIN2, NECTIN4) binds NECTIN3.
- NECTIN3 activates AFDN.
- TIGIT binds NECTIN3.
- NECTIN1/NECTIN4 binds NECTIN4.
- NECTIN4 activates AFDN.
- CADM4 group (CADM4, CADM1, CADM2, CADM3, NECTIN1) binds CADM3.
- CADM3 activates CASK, MPP7/MPP3/PALS2 and EPB41L3/EPB41L2/EPB41L1.
- MPP7/MPP3/PALS2 indirectly activates ACTB/ACTG1.
- CASK indirectly activates ACTB/ACTG1.
- EPB41L3/EPB41L2/EPB41L1 indirectly activates ACTB/ACTG1.
- CADM1 group (CADM1, CADM2, NECTIN3, CADM3) binds CADM1.
- CADM1 activates CASK, MPP7/MPP3/PALS2 and EPB41L3/EPB41L2/EPB41L1.
- CD2 binds CD48.
- LY9 binds LY9.
- LY9 activates SH2D1A, SH2D1B, PTPN6/PTPN11/100683481 [PTPN11], INPP5D and CSK.
- CD48 binds CD244.
- CD244 activates SH2D1A, SH2D1B, PTPN6/PTPN11/100683481 [PTPN11], INPP5D and CSK.
- CD84 binds CD84.
- CD84 activates SH2D1A, SH2D1B, PTPN6/PTPN11/100683481 [PTPN11], INPP5D and CSK.
- SLAMF6 binds SLAMF6.
- SLAMF6 activates SH2D1A, SH2D1B, PTPN6/PTPN11/100683481 [PTPN11], INPP5D and CSK.
- SLAMF7 binds SLAMF7.
- SLAMF7 activates SH2D1A, SH2D1B, PTPN6/PTPN11/100683481 [PTPN11], INPP5D and CSK.
- CRTAM binds CADM1.
- PVR/NECTIN2 binds CD226.
- CD226 activates the complex of ITGAL/ITGB2 + FYN and GRB2.
- GRB2 activates LCP2.
- GRB2 indirectly activates PIK3R1 group (PIK3R1, PIK3R2, PIK3R5, PIK3CB, PIK3CG, PIK3CA, PIK3CD, 100856339 [PIK3R1_2_3]).
- PIK3R1 group indirectly activates AKT3/AKT2/AKT1.
- AKT3/AKT2/AKT1 inhibits FOXO1 by phosphorylation.
- LCP2 indirectly activates VAV3/VAV1/VAV2.
- VAV3/VAV1/VAV2 indirectly activates PLCG1/PLCG2.
- CD80 binds CD28.
- CD28 activates PIK3R1 group and GRB2.
- PIK3R1 group indirectly activates PDPK1.
- PDPK1 indirectly activates AKT3/AKT2/AKT1.
- CD86 binds CD28.
- NECTIN3/PVR/NECTIN2 binds TIGIT.
- TIGIT activates GRB2.
- GRB2 activates INPP5D.
- INPP5D indirectly inhibits MAP2K1/MAP2K2, PIK3R1 group and TRAF6.
- PVR/NECTIN1 binds CD96.
- CD96 activates GRB2.

[Genes]
- MYLK3 (475345): myosin light chain kinase 3 [K00907; EC 2.7.11.18]
- MYLK2 (477187): myosin light chain kinase 2, skeletal/cardiac muscle [K00907; EC 2.7.11.18]
- MYLK (488012): myosin light chain kinase, smooth muscle isoform X1 [K00907; EC 2.7.11.18]
- MYLK4 (488190): myosin light chain kinase family member 4 isoform X18 [K00907; EC 2.7.11.18]
- PIK3CB (477085): phosphatidylinositol 4,5-bisphosphate 3-kinase catalytic subunit beta isoform [K00922; EC 2.7.1.153]
- PIK3CG (483266): phosphatidylinositol 4,5-bisphosphate 3-kinase catalytic subunit gamma isoform isoform X2 [K00922; EC 2.7.1.153]
- PIK3CA (488084): phosphatidylinositol 4,5-bisphosphate 3-kinase catalytic subunit alpha isoform [K00922; EC 2.7.1.153]
- PIK3CD (489644): phosphatidylinositol 4,5-bisphosphate 3-kinase catalytic subunit delta isoform isoform X3 [K00922; EC 2.7.1.153]
- PLCG1 (485874): 1-phosphatidylinositol 4,5-bisphosphate phosphodiesterase gamma-1 isoform X1 [K01116; EC 3.1.4.11]
- CTNNB1 (477032): catenin beta-1 [K02105]
- 100856339: phosphatidylinositol 3-kinase regulatory subunit gamma isoform X1 [K02649]
- PIK3R1 (487235): phosphatidylinositol 3-kinase regulatory subunit alpha isoform X1 [K02649]
- PIK3R2 (609956): phosphatidylinositol 3-kinase regulatory subunit beta [K02649]
- PIK3R5 (612805): phosphoinositide 3-kinase regulatory subunit 5 isoform X1 [K02649]
- PRKCG (484316): protein kinase C, gamma [K02677; EC 2.7.11.13]
- PRKCB (489968): protein kinase C beta type isoform X1 [K02677, K19662; EC 2.7.11.13, 2.7.11.13]
- PRKCA (490904): protein kinase C alpha type isoform X1 [K02677; EC 2.7.11.13]
- GSK3B (478575): glycogen synthase kinase-3 beta isoform X13 [K03083; EC 2.7.11.26]
- INPP5D (100688270): inositol polyphosphate-5-phosphatase D [K03084; EC 3.1.3.86]
- TRAF6 (100688110): TNF receptor-associated factor 6 [K03175; EC 2.3.2.27]
- FGA (475473): fibrinogen alpha chain isoform X3 [K03903]
- FGB (475472): fibrinogen beta chain [K03904]
- FGG (475474): fibrinogen gamma chain isoform X1 [K03905]
- PARD3 (477953): partitioning defective 3 homolog isoform X1 [K04237]
- RASA1 (479158): Ras GTPase-activating protein 1 [K04352]
- RAP1A (483225): ras-related protein Rap-1A isoform X1 [K04353]
- FGFR1 (100856477): fibroblast growth factor receptor 1 isoform X1 [K04362; EC 2.7.10.1]
- GRB2 (483312): growth factor receptor-bound protein 2 [K04364]
- MAP2K1 (478347): dual specificity mitogen-activated protein kinase kinase 1 [K04368; EC 2.7.12.2]
- MAP2K2 (611939): dual specificity mitogen-activated protein kinase kinase 2 [K04369; EC 2.7.12.2]
- MAPK3 (100855877): mitogen-activated protein kinase 3 [K04371; EC 2.7.11.24]
- MAPK1 (477575): mitogen-activated protein kinase 1 [K04371; EC 2.7.11.24]
- MAPK3 (479790): mitogen-activated protein kinase 3 [K04371; EC 2.7.11.24]
- RAC1 (403955): ras-related C3 botulinum toxin substrate 1 precursor [K04392]
- CDC42 (119863888): cell division control protein 42 homolog isoform X1 [K04393]
- 119866928: cell division control protein 42 homolog [K04393]
- CDC42 (403934): cell division cycle 42 (GTP binding protein, 25kDa) [K04393]
- PAK1 (607885): serine/threonine-protein kinase PAK 1 [K04409; EC 2.7.11.1]
- PAK2 (612814): serine/threonine-protein kinase PAK 2 isoform X2 [K04410; EC 2.7.11.1]
- MAPK9 (474652): mitogen-activated protein kinase 9 isoform X4 [K04440; EC 2.7.11.24]
- MAPK8 (477746): mitogen-activated protein kinase 8 isoform X1 [K04440; EC 2.7.11.24]
- MAPK10 (478464): mitogen-activated protein kinase 10 isoform X1 [K04440; EC 2.7.11.24]
- MAPK14 (403856): mitogen-activated protein kinase 14 [K04441; EC 2.7.11.24]
- MAPK11 (607019): mitogen-activated protein kinase 11 isoform X2 [K04441; EC 2.7.11.24]
- MAPK12 (607023): mitogen-activated protein kinase 12 isoform X1 [K04441; EC 2.7.11.24]
- MAPK13 (612821): mitogen-activated protein kinase 13 [K04441; EC 2.7.11.24]
- AKT3 (442964): RAC-gamma serine/threonine-protein kinase isoform X8 [K04456; EC 2.7.11.1]
- AKT2 (449021): RAC-beta serine/threonine-protein kinase [K04456; EC 2.7.11.1]
- AKT1 (490878): RAC-alpha serine/threonine-protein kinase [K04456; EC 2.7.11.1]
- RHOA (403954): transforming protein RhoA [K04513]
- APP (403407): amyloid-beta A4 protein isoform APP-770 precursor [K04520]
- IL1RAP (488126): interleukin-1 receptor accessory protein isoform X2 [K04723]
- SCN8A (477604): sodium channel protein type 8 subunit alpha isoform X4 [K04840]
- KCNA1 (486732): potassium voltage-gated channel subfamily A member 1 [K04874]
- KCNA2 (404022): potassium voltage-gated channel subfamily A member 2 [K04875]
- KCNA4 (485427): potassium voltage-gated channel subfamily A member 4 [K04877]
- KCNA6 (486733): potassium voltage-gated channel subfamily A member 6 [K04879]
- KCNQ2 (612515): potassium voltage-gated channel subfamily KQT member 2 isoform X1 [K04927]
- KCNQ3 (475103): LOW QUALITY PROTEIN: potassium voltage-gated channel subfamily KQT member 3 [K04928]
- TRPC6 (489435): short transient receptor potential channel 6 [K04969]
- KDR (482154): vascular endothelial growth factor receptor 2 precursor [K05098; EC 2.7.10.1]
- NTRK3 (100856261): NT-3 growth factor receptor isoform X1 [K05101; EC 2.7.10.1]
- IL1RAPL1 (491800): interleukin-1 receptor accessory protein-like 1 [K05170]
- IL1RAPL2 (492045): X-linked interleukin-1 receptor accessory protein-like 2 isoform X1 [K05170]
- CD80 (403765): T-lymphocyte activation antigen CD80 precursor [K05412]
- CD86 (403764): T-lymphocyte activation antigen CD86 precursor [K05413]
- BAIAP2 (403473): BAI1-associated protein 2 [K05627]
- MAGI2 (475904): membrane-associated guanylate kinase, WW and PDZ domain-containing protein 2 isoform X12 [K05629]
- MAGI1 (476565): membrane-associated guanylate kinase, WW and PDZ domain-containing protein 1 isoform X1 [K05631]
- CDH1 (442858): cadherin-1 precursor [K05689]
- 489647: cadherin-1-like [K05689]
- ACTB (403580): actin, cytoplasmic 1 [K05692]
- ACTG1 (442937): actin, gamma 1 [K05692]
- ACTG1 (475923): actin, cytoplasmic 2 [K05692]
- PTPRF (475389): receptor-type tyrosine-protein phosphatase F isoform X25 [K05695; EC 3.1.3.48]
- PTPN6 (486717): tyrosine-protein phosphatase non-receptor type 6 [K05697; EC 3.1.3.48]
- ACTN2 (479191): actinin, alpha 2 [K05699]
- ACTN1 (480369): alpha-actinin-1 isoform X2 [K05699]
- ACTN3 (483707): actinin, alpha 3 [K05699]
- ACTN4 (484526): alpha-actinin-4 isoform X2 [K05699]
- VCL (479252): vinculin isoform X14 [K05700]
- TJP1 (403752): tight junction protein 1 (zona occludens 1) [K05701]
- AFDN (431695): afadin isoform X1 [K05702]
- FYN (475032): tyrosine-protein kinase Fyn isoform X2 [K05703; EC 2.7.10.2]
- SRC (485864): proto-oncogene tyrosine-protein kinase Src isoform X1 [K05704; EC 2.7.10.2]
- ITGAL (489905): integrin alpha-L isoform X2 [K05718]
- ITGB1 (477956): integrin beta-1 isoform X1 [K05719]
- PTK2 (475108): focal adhesion kinase 1 isoform X14 [K05725; EC 2.7.10.2]
- BCAR1 (479648): breast cancer anti-estrogen resistance protein 1 isoform X9 [K05726]
- CSK (487649): tyrosine-protein kinase CSK [K05728; EC 2.7.10.4]
- VAV3 (479921): guanine nucleotide exchange factor VAV3 isoform X1 [K05730]
- VAV1 (485016): proto-oncogene vav isoform X2 [K05730]
- VAV2 (608060): guanine nucleotide exchange factor VAV2 isoform X1 [K05730]
- PAK3 (492067): serine/threonine-protein kinase PAK 3 isoform X20 [K05733; EC 2.7.11.1]
- PAK4 (484513): serine/threonine-protein kinase PAK 4 isoform X1 [K05734; EC 2.7.11.1]
- PAK6 (100856038): serine/threonine-protein kinase PAK 6 isoform X9 [K05735; EC 2.7.11.1]
- PAK5 (485772): serine/threonine-protein kinase PAK 5 isoform X2 [K05736; EC 2.7.11.1]
- GIT1 (491180): G protein-coupled receptor kinase interacting ArfGAP 1 [K05737]
- ARPC5 (480037): actin related protein 2/3 complex, subunit 5, 16kDa [K05754]
- ARPC5L (612856): actin related protein 2/3 complex, subunit 5-like [K05754]
- ARPC4 (106560075): actin-related protein 2/3 complex subunit 4 [K05755]
- ARPC4 (476540): actin related protein 2/3 complex, subunit 4, 20kDa [K05755]
- ARPC3 (100856747): actin-related protein 2/3 complex subunit 3 isoform X2 [K05756]
- ARPC1B (479744): actin related protein 2/3 complex, subunit 1B, 41kDa [K05757]
- ARPC1A (479745): actin related protein 2/3 complex, subunit 1A, 41kDa [K05757]
- ARPC2 (478907): actin related protein 2/3 complex, subunit 2, 34kDa [K05758]
- PXN (486299): paxillin isoform X2 [K05760]
- RDX (479446): radixin isoform X1 [K05762]
- MSN (491924): moesin isoform X1 [K05763]
- LYN (477886): tyrosine-protein kinase Lyn isoform X2 [K05854; EC 2.7.10.2]
- LCK (478151): tyrosine-protein kinase Lck [K05856; EC 2.7.10.2]
- PLCG2 (489692): 1-phosphatidylinositol 4,5-bisphosphate phosphodiesterase gamma-2 [K05859; EC 3.1.4.11]
- PRKCI (478686): protein kinase C iota type isoform X2 [K06069; EC 2.7.11.13]
- NECTIN1 (489363): nectin-1 precursor [K06081]
- LMO7 (476948): LIM domain only protein 7 isoform X1 [K06084]
- SSX2IP (479970): afadin- and alpha-actinin-binding protein isoform X1 [K06085]
- SORBS1 (100686806): sorbin and SH3 domain-containing protein 1 isoform X14 [K06086]
- F11R (478974): junctional adhesion molecule A [K06089]
- PARD6G (483923): partitioning defective 6 homolog gamma [K06093]
- PARD6B (485926): partitioning defective 6 homolog beta [K06093]
- PARD6A (489756): partitioning defective 6 homolog alpha isoform X2 [K06093]
- MPDZ (474708): multiple PDZ domain protein [K06095]
- TJP2 (403854): tight junction protein 2 [K06098]
- CASK (480887): peripheral plasma membrane protein CASK isoform X29 [K06103; EC 2.7.11.1]
- SPTAN1 (403484): spectrin alpha chain, non-erythrocytic 1 isoform X2 [K06114]
- SPTBN1 (403743): spectrin beta chain, non-erythrocytic 1 isoform X3 [K06115]
- SPTBN4 (484499): spectrin beta chain, non-erythrocytic 4 isoform X1 [K06115]
- SPTBN5 (487513): spectrin beta chain, non-erythrocytic 5 isoform X1 [K06115]
- PDPK1 (479875): 3-phosphoinositide-dependent protein kinase 1 isoform X3 [K06276; EC 2.7.11.1]
- CD2 (607448): T-cell surface antigen CD2 [K06449]
- ITGAM (489928): integrin alpha-M isoform X1 [K06461]
- ITGAX (489929): integrin, alpha X (complement component 3 receptor 4 subunit) [K06462]
- ITGB2 (403770): integrin beta-2 isoform X1 [K06464]
- CD28 (403646): CD28 molecule [K06470]
- CD48 (488642): LOW QUALITY PROTEIN: CD48 antigen isoform X2 [K06479]
- ITGA4 (488429): integrin alpha-4 isoform X1 [K06483]
- ITGA5 (486493): integrin alpha-5 isoform X1 [K06484]
- ICAM3 (100683931): intercellular adhesion molecule 3 isoform X11 [K06486]
- ICAM1 (403975): intercellular adhesion molecule 1 precursor [K06490]
- NCAM1 (479435): neural cell adhesion molecule 1 isoform 3 precursor [K06491]
- NCAM2 (487705): neural cell adhesion molecule 2 isoform X2 [K06491]
- ITGB3 (403788): integrin beta-3 precursor [K06493]
- CD84 (488641): SLAM family member 5 isoform X3 [K06511]
- CD96 (487972): T-cell surface protein tactile isoform X1 [K06517]
- NECTIN2 (611060): nectin-2 isoform X12 [K06531]
- SLAMF1 (403642): signaling lymphocytic activation molecule family member 1 [K06536]
- PVR (476439): poliovirus receptor [K06539]
- L1CAM (492244): neural cell adhesion molecule L1 isoform X1 [K06550]
- CD209 (485000): CD209 antigen [K06563]
- CD226 (609196): CD226 antigen isoform X1 [K06567]
- LY9 (100855726): T-lymphocyte surface antigen Ly-9 isoform X2 [K06570]
- CD244 (488644): natural killer cell receptor 2B4 [K06582]
- NECTIN3 (478559): nectin-3 isoform X38 [K06592]
- NECTIN4 (609931): nectin-4 precursor [K06593]
- ABL1 (491292): tyrosine-protein kinase ABL1 isoform X2 [K06619; EC 2.7.10.2]
- NRP1 (477955): neuropilin-1 isoform X3 [K06724]
- SLAMF7 (609992): SLAM family member 7 isoform X2 [K06733]
- CDH2 (480169): cadherin-2 precursor [K06736]
- ROBO1 (487690): roundabout homolog 1 isoform X5 [K06753]
- ROBO2 (487691): roundabout homolog 2 isoform X7 [K06754]
- ROBO3 (489307): roundabout homolog 3 isoform X8 [K06755]
- NRCAM (475881): neuronal cell adhesion molecule [K06756]
- NFASC (488565): neurofascin [K06757]
- CNTN1 (477641): contactin-1 isoform X1 [K06759]
- CNTN2 (100685268): contactin-2 isoform X1 [K06760]
- DCC (483976): deleted in colorectal carcinoma [K06765]
- MPZ (488654): myelin protein P0 [K06770]
- MAG (611884): myelin-associated glycoprotein isoform X1 [K06771]
- PTPRD (481538): receptor-type tyrosine-protein phosphatase delta isoform X3 [K06777; EC 3.1.3.48]
- PTPRS (485030): receptor-type tyrosine-protein phosphatase S isoform X1 [K06778; EC 3.1.3.48]
- CADM3 (610435): cell adhesion molecule 3 isoform X3 [K06780]
- CADM1 (479432): cell adhesion molecule 1 isoform X59 [K06781]
- CADM2 (487680): cell adhesion molecule 2 isoform X1 [K06782]
- CADM4 (484465): cell adhesion molecule 4 [K06783]
- ROBO4 (489306): roundabout homolog 4 isoform X1 [K06784]
- JAM3 (489271): junctional adhesion molecule C [K06785]
- IGSF5 (610716): junctional adhesion molecule 4 [K06786]
- ESAM (489309): endothelial cell-selective adhesion molecule isoform X2 [K06787]
- CXADR (403772): coxsackievirus and adenovirus receptor isoform X3 [K06788]
- CLMP (489353): adipocyte-specific adhesion molecule [K06789]
- NRP2 (488487): neuropilin-2 isoform X3 [K06819]
- PLXNA1 (100688869): plexin A [K06820]
- PLXNA4 (482251): plexin A [K06820]
- PLXNA2 (490270): plexin A [K06820]
- SLIT1 (486818): slit homolog 1 protein [K06838]
- SLIT2 (595148): slit homolog 2 protein isoform X1 [K06839]
- NTN1 (489497): netrin-1 [K06843]
- SLIT3 (489132): slit homolog 3 protein [K06850]
- FOXO1 (477295): forkhead box protein O1 [K07201]
- 100683481: tyrosine-protein phosphatase non-receptor type 11-like isoform X1 [K07293; EC 3.1.3.48]
- PTPN11 (477488): tyrosine-protein phosphatase non-receptor type 11 isoform X1 [K07293; EC 3.1.3.48]
- LCP2 (489126): lymphocyte cytosolic protein 2 [K07361]
- NCK1 (485677): NCK adaptor protein 1 [K07365]
- TUBA5 (100855995): tubulin alpha-8 chain-like isoform X3 [K07374]
- TUBA1C (100856405): tubulin alpha-1C chain [K07374]
- 106557476: tubulin alpha-1A chain [K07374]
- 119866377: tubulin alpha-1B chain [K07374]
- 477570: tubulin alpha-3 chain [K07374]
- TUBA4A (478918): tubulin alpha-4A chain isoform X2 [K07374]
- TUBA8 (486762): tubulin alpha-8 chain isoform X12 [K07374]
- TUBAL3 (487148): tubulin alpha chain-like 3 [K07374]
- 608051: tubulin alpha-3 chain [K07374]
- 610636: tubulin alpha-1B chain isoform X2 [K07374]
- TUBB4A (100855815): tubulin beta-4A chain isoform X1 [K07375]
- TUBB4B (102153202): tubulin beta-4B chain isoform X2 [K07375]
- TUBB3 (102154194): tubulin beta-3 chain [K07375]
- TUBB (474830): tubulin beta chain [K07375]
- TUBB2A (478701): tubulin beta-2A chain [K07375]
- 478702: tubulin beta-2B chain [K07375]
- TUBB6 (480213): tubulin beta-6 chain [K07375]
- TUBB1 (485950): tubulin beta-1 chain [K07375]
- 491231: LOW QUALITY PROTEIN: tubulin beta chain [K07375]
- NLGN2 (479482): neuroligin-2 isoform X2 [K07378]
- NLGN1 (488173): neuroligin-1 isoform X1 [K07378]
- NLGN3 (491947): neuroligin-3 isoform X1 [K07378]
- NLGN4X (607406): neuroligin-4, X-linked isoform X1 [K07378]
- CNTNAP1 (490960): contactin-associated protein 1 [K07379]
- CNTNAP2 (100687859): contactin-associated protein-like 2 isoform X1 [K07380]
- UNC5C (478485): netrin receptor unc-5 [K07521]
- UNC5B (479239): netrin receptor unc-5 [K07521]
- UNC5D (482857): netrin receptor unc-5 [K07521]
- UNC5A (489097): netrin receptor unc-5 [K07521]
- LRRC4C (483417): netrin-G1 ligand [K07523]
- SRGAP2 (478949): SLIT-ROBO Rho GTPase-activating protein 2 isoform X4 [K07526]
- SRGAP1 (481144): SLIT-ROBO Rho GTPase-activating protein 1 isoform X2 [K07526]
- SRGAP3 (610229): SLIT-ROBO Rho GTPase-activating protein 3 isoform X3 [K07526]
- RAP1B (608981): ras-related protein Rap-1b [K07836]
- ARF6 (490679): ADP-ribosylation factor 6 [K07941]
- SH2D1B (609474): SH2 domain-containing protein 1B [K07989]
- SH2D1A (612899): SH2 domain containing 1A [K07990]
- EZR (484056): ezrin [K08007]
- RAPGEF2 (100856359): Rap guanine nucleotide exchange factor 2 [K08018]
- RAPGEF6 (609521): Rap guanine nucleotide exchange factor 6 [K08020]
- PTPRZ1 (482428): receptor-type tyrosine-protein phosphatase zeta isoform X5 [K08114; EC 3.1.3.48]
- TRIO (478610): triple functional domain protein isoform X1 [K08810; EC 2.7.11.1]
- ANK2 (487908): ankyrin-2 isoform X2 [K09255]
- ANK3 (479215): ankyrin-3 isoform X1 [K09259]
- MYH14 (100688336): myosin-14 isoform X3 [K10352]
- MYH10 (479497): myosin-10 isoform X6 [K10352]
- MYH11 (479836): myosin-11 isoform X1 [K10352]
- MYH9 (481280): myosin-9 [K10352]
- DYNLL2 (480569): dynein light chain 2, cytoplasmic isoform X2 [K10418]
- DYNLL1 (609233): dynein light chain 1, cytoplasmic [K10418]
- MAP2 (488504): microtubule-associated protein 2 isoform X1 [K10430]
- MYL6B (606992): myosin light chain 6B [K12751]
- MYL6 (607030): myosin light polypeptide 6 isoform X1 [K12751]
- MYL9 (485856): myosin regulatory light polypeptide 9 [K12755]
- MYL12B (480193): myosin regulatory light chain 12B [K12757]
- 607207: myosin regulatory light polypeptide 9 isoform X2 [K12757]
- CD2AP (474928): CD2-associated protein isoform X1 [K13738]
- DOK1 (483100): docking protein 1, 62kDa (downstream of tyrosine kinase 1) [K14752]
- RIMS1 (481877): regulating synaptic membrane exocytosis protein 1 isoform X42 [K15291]
- ERC1 (486753): ELKS/Rab6-interacting/CAST family member 1 isoform X1 [K16072]
- TIGIT (487986): T-cell immunoreceptor with Ig and ITIM domains [K16350]
- LRFN4 (610605): leucine-rich repeat and fibronectin type-III domain-containing protein 4 [K16357]
- LRFN5 (490666): leucine-rich repeat and fibronectin type-III domain-containing protein 5 [K16358]
- LRRC4B (484361): netrin-G3 ligand [K16360]
- CRTAM (610296): cytotoxic and regulatory T-cell molecule [K16361]
- GLDN (478305): gliomedin [K16364]
- IQGAP1 (479050): ras GTPase-activating-like protein IQGAP1 [K16848]
- SLAMF6 (100684044): SLAM family member 6 isoform X1 [K16852]
- ACTR2 (481396): actin-related protein 2 isoform X2 [K17260]
- MBP (476160): myelin basic protein isoform X1 [K17269]
- PRKCQ (478013): protein kinase C theta type isoform X1 [K18052; EC 2.7.11.13]
- NPHS2 (490323): podocin isoform X1 [K18268]
- ACTR3 (403702): actin-related protein 3 [K18584]
- ACTR3B (475549): actin-related protein 3B isoform X4 [K18584]
- PMP22 (479509): peripheral myelin protein 22 [K19289]
- PRKCG (100855828): protein kinase C gamma type [K19663; EC 2.7.11.13]
- NCK2 (481319): NCK adaptor protein 2 [K19862]
- MTSS1 (482037): protein MTSS 1 isoform X1 [K20128]
- MTSS2 (610542): protein MTSS 2 isoform X3 [K20128]
- DOK2 (486133): docking protein 2 isoform X1 [K20234]
- GRIP1 (474434): glutamate receptor-interacting protein 1 isoform X1 [K20251]
- GRIP2 (484638): glutamate receptor-interacting protein 2 isoform X8 [K20251]
- CASKIN2 (483314): caskin-2 [K21952]
- CASKIN1 (610943): caskin-1 isoform X6 [K21952]
- WASL (475213): Wiskott-Aldrich syndrome-like [K23612]
- SPTBN2 (483706): spectrin beta chain, non-erythrocytic 2 isoform X2 [K23932]
- EPB41L3 (480198): band 4.1-like protein 3 isoform X1 [K23961]
- EPB41L2 (484127): band 4.1-like protein 2 isoform X41 [K23961]
- EPB41L1 (485855): band 4.1-like protein 1 isoform X7 [K23961]
- MPP7 (487080): MAGUK p55 subfamily member 7 isoform X1 [K24049]
- MPP3 (490947): MAGUK p55 subfamily member 3 isoform X1 [K24049]
- NPHS1 (484571): nephrin isoform X2 [K24496]
- 487015: myelin P2 protein [K24977]
- SLITRK1 (485509): SLIT and NTRK-like protein 1 [K25832]
- SLITRK2 (492190): SLIT and NTRK-like protein 2 [K25833]
- SLITRK3 (608925): SLIT and NTRK-like protein 3 [K25834]
- SLITRK5 (485513): SLIT and NTRK-like protein 5 [K25836]
- SLITRK6 (100856466): SLIT and NTRK-like protein 6 [K25837]
- KIRREL2 (484570): kin of IRRE-like protein 2 [K25874]
- KIRREL1 (488606): LOW QUALITY PROTEIN: kin of IRRE-like protein 1 isoform X3 [K25874]
- KIRREL3 (489289): kin of IRRE-like protein 3 isoform X1 [K25874]
- PPFIA2 (475415): liprin-alpha-2 isoform X4 [K26226]
- PPFIA1 (475999): liprin-alpha-1 isoform X6 [K26226]
- PPFIA3 (484387): liprin-alpha-3 isoform X3 [K26226]
- PPFIA4 (606840): liprin-alpha-4 isoform X2 [K26226]
- JAML (610790): junctional adhesion molecule-like [K28137]
- PALS2 (482362): MAGUK p55 subfamily member 6 isoform X1 [K28619]
